UMP biosynthesis via de novo pathway in Oceanidesulfovibrio indonesiensis

Class: Pyrimidine metabolism. Proteins placed by automatic annotation (unreviewed entries).

Sub-pathway: (S)-dihydroorotate from bicarbonate
Step 1 of 3: carbamoyl-phosphate synthase (glutamine-hydrolyzing) (EC 6.3.5.5); glutaminase (EC 3.5.1.2). Genes: carA (DPQ33_17370, A0A7M3MAB2)
  hydrogencarbonate + L-glutamine + 2 ATP + H2O = carbamoyl phosphate + L-glutamate + 2 ADP + phosphate + 2 H(+) [RHEA:18633]
  L-glutamine + H2O = L-glutamate + NH4(+) [RHEA:15889]
Step 1 of 3: carbamoyl-phosphate synthase (glutamine-hydrolyzing) (EC 6.3.5.5); carbamoyl-phosphate synthase (ammonia) (EC 6.3.4.16). Genes: carB (DPQ33_12215, A0A7M3MDN3)
  hydrogencarbonate + L-glutamine + 2 ATP + H2O = carbamoyl phosphate + L-glutamate + 2 ADP + phosphate + 2 H(+) [RHEA:18633]
  hydrogencarbonate + NH4(+) + 2 ATP = carbamoyl phosphate + 2 ADP + phosphate + 2 H(+) [RHEA:18029]
Step 2 of 3: aspartate carbamoyltransferase (EC 2.1.3.2). Genes: pyrB (DPQ33_11400, A0A7M3ME28)
  carbamoyl phosphate + L-aspartate = N-carbamoyl-L-aspartate + phosphate + H(+) [RHEA:20013]
Step 3 of 3: dihydroorotase (EC 3.5.2.3). Genes: pyrC (DPQ33_11395, A0A7M3MDC4)
  (S)-dihydroorotate + H2O = N-carbamoyl-L-aspartate + H(+) [RHEA:24296]

Sub-pathway: UMP from orotate
Step 1 of 2: orotate phosphoribosyltransferase (EC 2.4.2.10). Genes: pyrE (DPQ33_15225, A0A7M3MBL0)
  orotidine 5'-phosphate + diphosphate = orotate + 5-phospho-alpha-D-ribose 1-diphosphate [RHEA:10380]
Step 2 of 2: orotidine-5'-phosphate decarboxylase (EC 4.1.1.23). Genes: pyrF (DPQ33_08650, A0A7M3MFB2)
  orotidine 5'-phosphate + H(+) = UMP + CO2 [RHEA:11596]

Not placed at a step:
Member. Genes: pyrD (DPQ33_16810, A0A7M3MAW1)
  (S)-dihydroorotate + A = orotate + AH2 [RHEA:18073]
